RNA degradation - Shewanella psychrophila
KEGG pathway spsw03018
Organism: Shewanella psychrophila (Prokaryotes > Bacteria > other Gammaproteobacteria > Shewanella)
Projected from a reference pathway through KEGG orthologs, so not all of it need apply to this organism.
Class: Genetic Information Processing > Folding, sorting and degradation

The correct processing, quality control and turnover of cellular RNA molecules are critical to many aspects in the expression of genetic information. In eukaryotes, two major pathways of mRNA decay exist and both pathways are initiated by poly(A) shortening of the mRNA. In the 5' to 3' pathway, this is followed by decapping which then permits the 5' to 3' exonucleolytic degradation of transcripts. In the 3' to 5' pathway, the exosome, a large multisubunit complex, plays a key role. The exosome exists in archaeal cells, too. In bacteria, endoribonuclease E, a key enzyme involved in RNA decay and processing, organizes a protein complex called degradosome. RNase E or R interacts with the phosphate-dependent exoribonuclease polynucleotide phosphorylase, DEAD-box helicases, and additional factors in the RNA-degrading complex.

## Genes
Sps_02450: NTP pyrophosphohydrolase [K08311; EC 3.6.1.-]
Sps_01373: RNAse E [K08300; EC 3.1.26.12]
Sps_03068: DNA/RNA helicase, superfamily II [K03732; EC 5.6.2.7]
Sps_04107: enolase [K01689; EC 4.2.1.11]
Sps_04241: polyribonucleotide nucleotidyltransferase [K00962; EC 2.7.7.8]
Sps_00709: DNA/RNA helicase, superfamily II [K11927; EC 5.6.2.7]
Sps_02590: DNA/RNA helicase, superfamily II [K11927; EC 5.6.2.7]
Sps_03635: DNA/RNA helicase, superfamily II [K11927; EC 5.6.2.7]
Sps_04176: DNA/RNA helicase, superfamily II [K11927; EC 5.6.2.7]
Sps_04214: DNA/RNA helicase, superfamily II [K11927; EC 5.6.2.7]
Sps_05030: DNA/RNA helicase, superfamily II [K11927; EC 5.6.2.7]
Sps_05185: RNAse R [K12573; EC 3.1.13.1]
Sps_02939: ATP-dependent RNA helicase CsdA [K05592; EC 5.6.2.7]
Sps_00798: ATP-dependent DNA helicase, RecQ-like [K03654; EC 5.6.2.4]
Sps_03292: ATP-dependent DNA helicase RecQ [K03654; EC 5.6.2.4]
Sps_03070: transcription termination factor Rho [K03628]
Sps_04271: chaperone protein DnaK [K04043]
Sps_05267: chaperonin GroL [K04077; EC 5.6.1.7]
Sps_05080: RNA-binding protein Hfq [K03666]
Sps_04985: poly(A) polymerase [K00970; EC 2.7.7.19]
